Cellular respiration > oxidative phosphorylation > ATP synthase complex > membrane MF0 subcomplex > subunit d
Olea europaea, MapMan bin assignment (PLAZA 5.0)

Identifier: 2.4.6.1.4
Parent bin: Cellular respiration > oxidative phosphorylation > ATP synthase complex > membrane MF0 subcomplex

Genes assigned to this bin (5):
- Oeu012671.1
- Oeu017392.1
- Oeu036290.2
- Oeu045047.1
- Oeu059106.1
